Protein lipoylation via endogenous pathway in Streptomyces hawaiiensis

Class: Protein modification. Proteins placed by automatic annotation (unreviewed entries).

Sub-pathway: protein N(6)-(lipoyl)lysine from octanoyl-[acyl-carrier-protein]
Step 1 of 2: lipoyl(octanoyl) transferase (EC 2.3.1.181). Genes: lipB (CEB94_11885, A0A6G5RD18)
  octanoyl-[ACP] + L-lysyl-[protein] = N(6)-octanoyl-L-lysyl-[protein] + holo-[ACP] + H(+) [RHEA:17665]
Step 2 of 2: lipoyl synthase (EC 2.8.1.8). Genes: lipA (CEB94_11890, A0A6G5RBM1)
  [[Fe-S] cluster scaffold protein carrying a second [4Fe-4S](2+) cluster] + N(6)-octanoyl-L-lysyl-[protein] + 2 oxidized [2Fe-2S]-[ferredoxin] + 2 S-adenosyl-L-methionine + 4 H(+) = [[Fe-S] cluster scaffold protein] + N(6)-[(R)-dihydrolipoyl]-L-lysyl-[protein] + 4 Fe(3+) + 2 hydrogen sulfide + 2 5'-deoxyadenosine + 2 L-methionine + 2 reduced [2Fe-2S]-[ferredoxin] [RHEA:16585]
